Organism: Populus trichocarpa
Source: MapMan bin assignment (PLAZA 5.0)

Genes assigned to this bin (4):
LOC18095218, LOC18099051, LOC18107058, LOC7466784

MapMan bin: Coenzyme metabolism > FMN/FAD biosynthesis > bifunctional GTP cyclohydrolase II (RibA) and DHBP synthase (RibB)
Identifier: 7.10.3
Parent bin: Coenzyme metabolism > FMN/FAD biosynthesis
